Cytokinins-O-glucoside biosynthesis

Organism: Humulus lupulus var. lupulus
Source: Plant Reactome R-HLP-1119473; GO: cytokinin biosynthetic process (GO:0009691)

Inferred computationally, by protein orthology, from the curated rice pathway; names of forms and residue numbers follow that pathway's proteins.

Part of: Hormone signaling, transport, and metabolism

Steps (the source gives no order):

Reaction 1: trans-zeatin+UDP-D-glucose->trans-zeatin-O-glucoside+UDP
Inputs: trans-zeatin + UDP-Glc
Outputs: trans-zeatin-O-glucoside + UDP
Takes place in: cytosol
Enzyme or catalyst: Trans-zeatin O-beta-D-glucosyltransferase, trans-zeatin O-beta-D-glucosyltransferase activity (EC 2.4.1.203)
Where:
  UDP-Glc = UDP-alpha-D-glucose(2-)
  Trans-zeatin O-beta-D-glucosyltransferase = any of Homologues of UDP-glucoronosyl and UDP-glucosyl transferase (LOC_OS02G11640.1), Homologues of UDP-glucoronosyl and UDP-glucosyl transferase domain containing protein (LOC_OS07G13660.1), Homologues of cytokinin-O-glucosyltransferase 2 (LOC_OS02G28900.1), Homologues of cytokinin-O-glucosyltransferase 2 (LOC_OS04G25800.1)
  Homologues of UDP-glucoronosyl and UDP-glucosyl transferase (LOC_OS02G11640.1) = any of HUMLU_pri_003628F.g11.t1, HUMLU_pri_000181F.g20.t1, HUMLU_pri_002558F.g12.t1, HUMLU_pri_000813F.g15.t1, HUMLU_pri_002853F.g12.t1, HUMLU_pri_007017F.g5.t1, HUMLU_pri_002015F.g35.t1, HUMLU_pri_000226F.g37.t1, HUMLU_pri_000516F.g4.t1, HUMLU_pri_001377F.g8.t1, HUMLU_pri_001478F.g12.t1, HUMLU_pri_001916F.g19.t1, HUMLU_pri_001478F.g11.t1, HUMLU_pri_006656F.g14.t1, HUMLU_pri_009262F.g3.t1, HUMLU_pri_000226F.g57.t1, HUMLU_pri_000904F.g13.t1, HUMLU_pri_000813F.g12.t1, HUMLU_pri_005171F.g9.t1, HUMLU_pri_000226F.g43.t1, HUMLU_pri_004620F.g12.t1, HUMLU_pri_000226F.g14.t1, HUMLU_pri_006950F.g14.t1
  Homologues of UDP-glucoronosyl and UDP-glucosyl transferase domain containing protein (LOC_OS07G13660.1) = any of HUMLU_pri_003651F.g5.t1, HUMLU_pri_003651F.g9.t1, HUMLU_pri_006168F.g9.t1, HUMLU_pri_007391F.g2.t1, HUMLU_pri_003251F.g3.t1, HUMLU_pri_005838F.g18.t1, HUMLU_pri_000331F.g5.t1, HUMLU_pri_009375F.g2.t1, HUMLU_pri_001930F.g7.t1
  Homologues of cytokinin-O-glucosyltransferase 2 (LOC_OS02G28900.1) = any of HUMLU_pri_003303F.g4.t1, HUMLU_pri_003253F.g13.t1, HUMLU_pri_003253F.g2.t1, HUMLU_pri_003253F.g15.t1, HUMLU_pri_004741F.g12.t1, HUMLU_pri_000078F.g37.t1, HUMLU_pri_003253F.g3.t1, HUMLU_pri_003253F.g7.t1, HUMLU_pri_006058F.g4.t1, HUMLU_pri_000461F.g19.t1, HUMLU_pri_006058F.g7.t1, HUMLU_pri_001228F.g10.t2, HUMLU_pri_000461F.g17.t1, HUMLU_pri_000078F.g38.t2, HUMLU_pri_002742F.g11.t1, HUMLU_pri_000723F.g19.t2, HUMLU_pri_002714F.g17.t1, HUMLU_pri_000461F.g23.t1
  Homologues of cytokinin-O-glucosyltransferase 2 (LOC_OS04G25800.1) = any of HUMLU_pri_003253F.g13.t1, HUMLU_pri_003253F.g7.t1, HUMLU_pri_002742F.g11.t1, HUMLU_pri_001228F.g10.t2, HUMLU_pri_003253F.g2.t1, HUMLU_pri_000723F.g19.t2, HUMLU_pri_004741F.g12.t1, HUMLU_pri_000461F.g19.t1, HUMLU_pri_000078F.g38.t2, HUMLU_pri_003303F.g4.t1, HUMLU_pri_003253F.g3.t1, HUMLU_pri_006058F.g7.t1, HUMLU_pri_001480F.g11.t2, HUMLU_pri_000461F.g23.t1, HUMLU_pri_003253F.g15.t1, HUMLU_pri_006058F.g4.t1, HUMLU_pri_000078F.g37.t1, HUMLU_pri_000461F.g17.t1, HUMLU_pri_002714F.g17.t1

Reaction 2: dihydrozeatin+UDP-D-glucose->dihydrozeatin-O-glucoside+UDP
Inputs: dihydrozeatin + UDP-Glc
Outputs: dihydrozeatin-O-glucoside + UDP
Takes place in: cytosol
Enzyme or catalyst: Trans-zeatin O-beta-D-glucosyltransferase, glycosyltransferase activity (EC 2.4)

Reaction 3: cis-zeatin+UDP-D-glucose->cis-zeatin-O-glucoside+UDP
Inputs: cis-zeatin + UDP-Glc
Outputs: cis-zeatin-O-glucoside + UDP
Takes place in: cytosol
Enzyme or catalyst: Trans-zeatin O-beta-D-glucosyltransferase, cis-zeatin O-beta-D-glucosyltransferase activity (EC 2.4.1.215)

Reaction 4: dihydrozeatin-9-N-glucoside+UDP-D-glucose->dihydrozeatin-9-N-glucoside-O-glucoside+UDP
Inputs: dihydrozeatin-9-N-glucoside + UDP-Glc
Outputs: dihydrozeatin-9-N-glucoside-O-glucoside + UDP
Takes place in: cytosol
Enzyme or catalyst: Trans-zeatin O-beta-D-glucosyltransferase, glycosyltransferase activity (EC 2.4)
Where:
  dihydrozeatin-9-N-glucoside = 9-(alpha-D-glucosyl)dihydrozeatin

Participating genes (51): HUMLU_pri_000078F.g37.t1, HUMLU_pri_000078F.g38.t2, HUMLU_pri_000181F.g20.t1, HUMLU_pri_000226F.g14.t1, HUMLU_pri_000226F.g37.t1, HUMLU_pri_000226F.g43.t1, HUMLU_pri_000226F.g57.t1, HUMLU_pri_000331F.g5.t1, HUMLU_pri_000461F.g17.t1, HUMLU_pri_000461F.g19.t1, HUMLU_pri_000461F.g23.t1, HUMLU_pri_000516F.g4.t1, HUMLU_pri_000723F.g19.t2, HUMLU_pri_000813F.g12.t1, HUMLU_pri_000813F.g15.t1, HUMLU_pri_000904F.g13.t1, HUMLU_pri_001228F.g10.t2, HUMLU_pri_001377F.g8.t1, HUMLU_pri_001478F.g11.t1, HUMLU_pri_001478F.g12.t1, HUMLU_pri_001480F.g11.t2, HUMLU_pri_001916F.g19.t1, HUMLU_pri_001930F.g7.t1, HUMLU_pri_002015F.g35.t1, HUMLU_pri_002558F.g12.t1, HUMLU_pri_002714F.g17.t1, HUMLU_pri_002742F.g11.t1, HUMLU_pri_002853F.g12.t1, HUMLU_pri_003251F.g3.t1, HUMLU_pri_003253F.g13.t1, HUMLU_pri_003253F.g15.t1, HUMLU_pri_003253F.g2.t1, HUMLU_pri_003253F.g3.t1, HUMLU_pri_003253F.g7.t1, HUMLU_pri_003303F.g4.t1, HUMLU_pri_003628F.g11.t1, HUMLU_pri_003651F.g5.t1, HUMLU_pri_003651F.g9.t1, HUMLU_pri_004620F.g12.t1, HUMLU_pri_004741F.g12.t1, HUMLU_pri_005171F.g9.t1, HUMLU_pri_005838F.g18.t1, HUMLU_pri_006058F.g4.t1, HUMLU_pri_006058F.g7.t1, HUMLU_pri_006168F.g9.t1, HUMLU_pri_006656F.g14.t1, HUMLU_pri_006950F.g14.t1, HUMLU_pri_007017F.g5.t1, HUMLU_pri_007391F.g2.t1, HUMLU_pri_009262F.g3.t1, HUMLU_pri_009375F.g2.t1